A KEGG organism pathway
Organism: Mycolicibacter hiberniae (Prokaryotes > Bacteria > Actinomycetota > Mycolicibacter)
Genes are placed on KEGG's reference pathway by orthology. The organism may not use every step.

Reactions:
- L-Selenocysteine => L-Alanine + Hydrogen selenide. L-Selenocysteine + Reduced acceptor <=> Hydrogen selenide + L-Alanine + Acceptor (R03599, EC 4.4.1.16). Catalysed by cysteine desulfurase / selenocysteine lyase: csd (MHIB_16970), MHIB_31870.
- Hydrogen selenide => Selenophosphoric acid. ATP + Hydrogen selenide + H2O <=> AMP + Selenophosphoric acid + Orthophosphate (R03595, EC 2.7.9.3). Catalysed by selenide, water dikinase: selD (MHIB_32490).
- L-Seryl-tRNA(Sec) + Selenophosphoric acid => L-Selenocysteinyl-tRNA(Sec). L-Seryl-tRNA(Sec) + Selenophosphoric acid <=> L-Selenocysteinyl-tRNA(Sec) + Orthophosphate (R08219, EC 2.9.1.1). Catalysed by L-seryl-tRNA(Ser) seleniumtransferase: selA (MHIB_32520).
- Selenate => Adenylyl selenate. ATP + Selenate <=> Diphosphate + Adenylyl selenate (R04929, EC 2.7.7.4). Catalysed by bifunctional enzyme CysN/CysC: cysNC (MHIB_07650); sulfate adenylyltransferase subunit 2: cysD (MHIB_07640).
- L-Selenocysteine => L-Selenocystathionine. O-Phosphorylhomoserine + L-Selenocysteine <=> L-Selenocystathionine + Orthophosphate (R04944, EC 2.5.1.48). Catalysed by cystathionine gamma-synthase: metB (MHIB_05860).
- L-Selenocystathionine => Selenohomocysteine. L-Selenocystathionine + H2O <=> Selenohomocysteine + Ammonia + Pyruvate (R04941, EC 4.4.1.13). Catalysed by cysteine-S-conjugate beta-lyase: MHIB_07460.
- Selenohomocysteine => L-Selenomethionine. Selenohomocysteine + 5-Methyltetrahydropteroyltri-L-glutamate <=> L-Selenomethionine + Tetrahydropteroyltri-L-glutamate (R09365, EC 2.1.1.13, 2.1.1.14). Catalysed by 5-methyltetrahydrofolate--homocysteine methyltransferase: MHIB_12140; 5-methyltetrahydropteroyltriglutamate--homocysteine methyltransferase: metE (MHIB_06450).
- L-Selenomethionine => Selenomethionyl-tRNA(Met). ATP + L-Selenomethionine + tRNA(Met) <=> AMP + Diphosphate + Selenomethionyl-tRNA(Met) (R04773, EC 6.1.1.10). Catalysed by methionyl-tRNA synthetase: metG (MHIB_04640).
- L-Selenocysteine => L-Selenocystathionine. O-Succinyl-L-homoserine + L-Selenocysteine <=> L-Selenocystathionine + Succinate (R04946, EC 2.5.1.48). Catalysed by cystathionine gamma-synthase: metB.
- Selenite => Hydrogen selenide. Hydrogen selenide + 3 NADP+ + 3 H2O <=> Selenite + 3 NADPH + 5 H+ (R03596, EC 1.8.1.9). Catalysed by thioredoxin reductase (NADPH): trx_1 (MHIB_16910), trxB (MHIB_36160).
- Methylselenic acid => Methaneselenol. 2 NADPH + 2 H+ + Methylselenic acid <=> 2 NADP+ + 2 H2O + Methaneselenol (R09372, EC 1.8.1.9). Catalysed by thioredoxin reductase (NADPH): trx_1, trxB.

The pathway described above: Selenocompound metabolism - Mycolicibacter hiberniae
KEGG pathway mhib00450
Class: Metabolism > Metabolism of other amino acids
